Siroheme biosynthesis in Pseudomonas caspiana

Class: Porphyrin-containing compound metabolism. Proteins placed by automatic annotation (unreviewed entries).

Sub-pathway: precorrin-2 from uroporphyrinogen III
Step 1 of 1: uroporphyrinogen-III C-methyltransferase (EC 2.1.1.107); precorrin-2 dehydrogenase (EC 1.3.1.76); sirohydrochlorin ferrochelatase (EC 4.99.1.4). Genes: cysG (AUC60_06355, A0A1Y3P8I4)
  uroporphyrinogen III + 2 S-adenosyl-L-methionine = precorrin-2 + 2 S-adenosyl-L-homocysteine + H(+) [RHEA:32459]
  precorrin-2 + NAD(+) = sirohydrochlorin + NADH + 2 H(+) [RHEA:15613]
  siroheme + 2 H(+) = sirohydrochlorin + Fe(2+) [RHEA:24360]

Not placed at a step:
Other members. Genes: AUC60_05310 (A0A1Y3P4U4)
